Organism: Vaccinium macrocarpon
Source: MapMan bin assignment (PLAZA 5.0)

Genes assigned to this bin (1):
- vmacro08409

MapMan bin: RNA processing > organelle machinery > pre-mRNA splicing > plastidial RNA splicing > splicing factor (CFM3)
Identifier: 16.11.4.1.3
Parent bin: RNA processing > organelle machinery > pre-mRNA splicing > plastidial RNA splicing
